cyanide detoxification I

Organism: Oryza punctata
Source: OpunctataCyc enzyme list, placed on PMN pathways by enzyme name (computationally predicted pathway/genome database)

Reaction steps:
1. L-cysteine + hydrogen cyanide => hydrogen sulfide + 3-cyano-L-alanine + H+ (EC 4.4.1.9; L-3-CYANOALANINE-SYNTHASE-RXN)
   enzyme: beta-cyanoalanine synthase, encoded by OPUNC04G02250
2. H+ + 2 H2O + 3-cyano-L-alanine => ammonium + L-aspartate (EC 3.5.5.4; 3.5.5.4-RXN)
   enzyme: beta-cyano-L-alanine nitrilase, encoded by OPUNC02G22980
3. H+ + H2O + 3-cyano-L-alanine <=> L-asparagine (EC 4.2.1.65; 3-CYANOALANINE-HYDRATASE-RXN)
   enzyme: beta-cyano-L-alanine hydratase, encoded by OPUNC02G22980
   follows step 1

Genes (2): OPUNC04G02250, OPUNC02G22980

Identifier: ASPSYNII-PWY
Synonyms: asparagine biosynthesis II; β-cyanoalanine biosynthesis; cyanide detoxification
Pathway class: Degradation/Utilization/Assimilation - Other; L-asparagine Biosynthesis; Cyanide Detoxification
Linked pathways: hydrogen cyanide -> cyanide degradation
Evidence in the reference record: computational, curator inference
References: PMID 16786295, 11060302, 10889265

Summary (from the reference record of this pathway):
Since the early 1960s, studies have shown that C-14 labelled hydrocyanic acid can be incorporated to asparagine in the seedlings of an array of plants, including sorghum, barley, pea, flax, and soybean [PMID 4798760]. Enzymes that catalyze the two sequential reactions, β-cyanoalanine synthase and β-cyanoalanine hydrolase have been isolated and their enzyme activities have been confirmed in Arabidopsis and other higher plants[PMID 4627358, 11060302, 1055433, 10845460, 10889265]. However the significance of this pathway in asparagine biosynthesis is still not clear. It is argued that it may only serve a role in cyanide detoxification[PMID 4627358, 11060302]. Cyanide is toxic to all living cells. It is a by-product of ethylene biosynthesis in plants (see ethylene biosynthesis I (plants)) and is detoxified to β-cyanoalanine, a non-protein amino acid. β-cyanoalanine is wide-spread in higher plants and is neurotoxic to many animals. It can serve as a plant defense molecule against predators. In many plants, β-cyanoalanine can be further metabolized to asparagine and aspartate[PMID 11060302]. In addition to be a byproduct of ethylene biosynthesis, cyanide is also released from cyanogenic plants, as a defense mechanism (see linamarin degradation).
